Xylene degradation - Paracoccus contaminans
KEGG pathway pcon00622
Organism: Paracoccus contaminans (Prokaryotes > Bacteria > Alphaproteobacteria > Paracoccus)
Genes are placed on KEGG's reference pathway by orthology. The organism may not use every step.
Class: Metabolism > Xenobiotics biodegradation and metabolism

Benzoate degradation, benzoate => catechol / methylbenzoate => methylcatechol (module M00551, complete in this genome):
1. Benzoate => (1R,6S)-1,6-Dihydroxycyclohexa-2,4-diene-1-carboxylate. Benzoate + NADH + H+ + Oxygen <=> (1R,6S)-1,6-Dihydroxycyclohexa-2,4-diene-1-carboxylate + NAD+ (R05621, EC 1.14.12.10). Catalysed by benzoate/toluate 1,2-dioxygenase subunit alpha: B0A89_14325; benzoate/toluate 1,2-dioxygenase subunit beta: B0A89_14330; benzoate/toluate 1,2-dioxygenase reductase component: B0A89_14335.
2. (1R,6S)-1,6-Dihydroxycyclohexa-2,4-diene-1-carboxylate => Catechol. (1R,6S)-1,6-Dihydroxycyclohexa-2,4-diene-1-carboxylate + NAD+ <=> Catechol + NADH + CO2 + H+ (R00813, EC 1.3.1.25). Catalysed by dihydroxycyclohexadiene carboxylate dehydrogenase: benD (B0A89_14340).
3. New starting compound: Toluate => cis-1,2-Dihydroxy-4-methylcyclohexa-3,5-diene-1-carboxylate. Toluate + Oxygen + NADH + H+ <=> cis-1,2-Dihydroxy-4-methylcyclohexa-3,5-diene-1-carboxylate + NAD+ (R05290, EC 1.14.12.-). Catalysed by benzoate/toluate 1,2-dioxygenase subunit alpha: B0A89_14325; benzoate/toluate 1,2-dioxygenase subunit beta: B0A89_14330; benzoate/toluate 1,2-dioxygenase reductase component: B0A89_14335.
4. cis-1,2-Dihydroxy-4-methylcyclohexa-3,5-diene-1-carboxylate => 4-Methylcatechol. cis-1,2-Dihydroxy-4-methylcyclohexa-3,5-diene-1-carboxylate + NAD+ <=> 4-Methylcatechol + CO2 + NADH + H+ (R05292, EC 1.3.1.67). Catalysed by dihydroxycyclohexadiene carboxylate dehydrogenase: benD.
5. New starting compound: o-Toluate => 1,2-Dihydroxy-6-methylcyclohexa-3,5-dienecarboxylate. o-Toluate + Oxygen + NADH + H+ <=> 1,2-Dihydroxy-6-methylcyclohexa-3,5-dienecarboxylate + NAD+ (R05428, EC 1.14.12.-). Catalysed by benzoate/toluate 1,2-dioxygenase subunit alpha: B0A89_14325; benzoate/toluate 1,2-dioxygenase subunit beta: B0A89_14330; benzoate/toluate 1,2-dioxygenase reductase component: B0A89_14335.
6. 1,2-Dihydroxy-6-methylcyclohexa-3,5-dienecarboxylate => 2,3-Dihydroxytoluene. 1,2-Dihydroxy-6-methylcyclohexa-3,5-dienecarboxylate + NAD+ <=> 2,3-Dihydroxytoluene + NADH + CO2 + H+ (R05314, EC 1.3.1.68). Catalysed by dihydroxycyclohexadiene carboxylate dehydrogenase: benD.
7. New starting compound: m-Methylbenzoate => 1,6-Dihydroxy-5-methylcyclohexa-2,4-dienecarboxylate. m-Methylbenzoate + NADH + Oxygen + H+ <=> 1,6-Dihydroxy-5-methylcyclohexa-2,4-dienecarboxylate + NAD+ (R05665, EC 1.14.12.-). Catalysed by benzoate/toluate 1,2-dioxygenase subunit alpha: B0A89_14325; benzoate/toluate 1,2-dioxygenase subunit beta: B0A89_14330; benzoate/toluate 1,2-dioxygenase reductase component: B0A89_14335.
8. 1,6-Dihydroxy-5-methylcyclohexa-2,4-dienecarboxylate => 2,3-Dihydroxytoluene. 1,6-Dihydroxy-5-methylcyclohexa-2,4-dienecarboxylate + NAD+ <=> 2,3-Dihydroxytoluene + CO2 + NADH + H+ (R05309, EC 1.3.1.-). Catalysed by dihydroxycyclohexadiene carboxylate dehydrogenase: benD.

Further reactions:
- 4-Methylcatechol => 2-Hydroxy-5-methyl-cis,cis-muconic semialdehyde. 4-Methylcatechol + Oxygen <=> 2-Hydroxy-5-methyl-cis,cis-muconic semialdehyde (R05295, EC 1.13.11.2). Catalysed by catechol 2,3-dioxygenase: B0A89_13105.
- 2-Hydroxy-5-methyl-cis,cis-muconate <=> 2-Oxo-5-methyl-cis-muconate (R05389, EC 5.3.2.6). Catalysed by 4-oxalocrotonate tautomerase: B0A89_11855.
- Toluate => cis-1,2-Dihydroxy-4-methylcyclohexa-3,5-diene-1-carboxylate. Toluate + Oxygen + NADPH + H+ <=> cis-1,2-Dihydroxy-4-methylcyclohexa-3,5-diene-1-carboxylate + NADP+ (R05291, EC 1.14.12.-). Catalysed by benzoate/toluate 1,2-dioxygenase subunit alpha: B0A89_14325; benzoate/toluate 1,2-dioxygenase subunit beta: B0A89_14330; benzoate/toluate 1,2-dioxygenase reductase component: B0A89_14335.
- cis-1,2-Dihydroxy-4-methylcyclohexa-3,5-diene-1-carboxylate => 4-Methylcatechol. cis-1,2-Dihydroxy-4-methylcyclohexa-3,5-diene-1-carboxylate + NADP+ <=> 4-Methylcatechol + CO2 + NADPH + H+ (R05293, EC 1.3.1.67). Catalysed by dihydroxycyclohexadiene carboxylate dehydrogenase: benD.
- 2,3-Dihydroxytoluene => 2-Hydroxy-6-keto-2,4-heptadienoate. 2,3-Dihydroxytoluene + Oxygen <=> 2-Hydroxy-6-keto-2,4-heptadienoate (R04089, EC 1.13.11.2). Catalysed by catechol 2,3-dioxygenase: B0A89_13105.

Modules complete in this genome:
- Benzoate degradation, benzoate => catechol / methylbenzoate => methylcatechol (M00551)
